# Serratia sp. FS14

Carbohydrate-active enzymes of this genome, by CAZy family (locus or protein name [GenBank protein]).
Taxonomy ID: 1327989
Lineage: cellular organisms; Bacteria; Pseudomonadati; Pseudomonadota; Gammaproteobacteria; Enterobacterales; Yersiniaceae; Serratia; unclassified Serratia (in: enterobacteria)
Glycoside Hydrolases (GH) in 48 proteins; GlycosylTransferases (GT) in 47 proteins; Carbohydrate Esterases (CE) in 3 proteins; Auxiliary Activitys (AA) in 1 proteins; Carbohydrate-Binding Modules (CBM) in 11 proteins

GH1
  L085_00160 [AIA45499.1]
  L085_01540 [AIA45772.1]
  L085_16230 [AIA48665.1]
  L085_05050 [AIA46464.1]
GH2
  L085_12475 (LacZ) [AIA47930.1]
  L085_18825 (EbgA) [AIA49174.1]
GH3
  L085_17270 [AIA48871.1]
  L085_19090 [AIA49223.1]
  L085_21720 [AIA49741.1]
GH4
  L085_18615 [AIA49132.1]
  L085_02985 [AIA46055.1]
GH8
  L085_05170 [AIA46485.1]
GH13
  L085_01710 [AIA45806.1]
  L085_04670 (MalS) [AIA46388.1]
  L085_21620 [AIA49723.1]
GH18
  L085_15120 [AIA48445.1]
  L085_05105 [AIA46472.1]
GH18+CBM12
  L085_22490 [AIA49895.1]
GH18+CBM5
  L085_10730 [AIA47585.1]
GH20
  L085_01690 [AIA45802.1]
  L085_22445 [AIA49886.1]
GH23
  L085_07775 (MltC) [AIA47002.1]
  L085_17955 [AIA49004.1]
  L085_07135 [AIA46878.1]
  L085_00925 [AIA45650.1]
  L085_09835 [AIA47410.1]
GH23+CBM50+CBM50
  L085_24155 (MltD) [AIA50224.1]
GH24
  L085_00055 [AIA45478.1]
GH31
  L085_10080 [AIA47459.1]
GH32
  L085_18255 [AIA49062.1]
  L085_07190 [AIA46889.1]
GH39
  L085_20610 [AIA49521.1]
GH63
  L085_18840 [AIA49177.1]
GH73
  L085_14020 (FlgJ) [AIA48233.1]
GH77
  L085_03200 (MalQ) [AIA46098.1]
GH102
  L085_09035 (MltA) [AIA47254.1]
GH103
  L085_11125 [AIA47664.1]
  L085_14985 [AIA48418.1]
GH123
  L085_15930 [AIA48605.1]
GH186
  L085_19375 (MdoG) [AIA49280.1]
GHnc
  L085_13270 [AIA48087.1]
  L085_19165 [AIA49238.1]
GT2
  L085_11110 (HmsR) [AIA47661.1]
  L085_14335 [AIA48296.1]
  L085_05160 (BcsA) [AIA46483.1]
  L085_19370 [AIA49279.1]
  L085_17845 [AIA48982.1]
  L085_04125 [AIA46279.1]
  L085_04085 [AIA46271.1]
  L085_12240 [AIA47883.1]
  L085_14345 (fragment) [AIA48298.1]
  L085_16530 (fragment) [AIA48723.1]
GT4
  L085_04105 [AIA46275.1]
  L085_20650 [AIA49529.1]
  L085_20625 [AIA49524.1]
  L085_04075 [AIA46269.1]
  L085_20530 [AIA49507.1]
  L085_14340 [AIA48297.1]
  L085_04110 [AIA46276.1]
  L085_20535 [AIA49508.1]
  L085_20640 [AIA49527.1]
  L085_20635 (fragment) [AIA49526.1]
GT5
  L085_03240 (GlgA) [AIA46106.1]
GT9
  L085_04065 [AIA46267.1]
  L085_04070 [AIA46268.1]
  L085_04115 [AIA46277.1]
  L085_04090 [AIA46272.1]
  L085_04100 [AIA46274.1]
GT19
  L085_09210 (LpxB) [AIA47289.1]
GT20
  L085_01450 (fragment) [AIA45754.1]
GT26
  L085_05280 [AIA46507.1]
GT28
  L085_00520 (MurG) [AIA45571.1]
GT30
  L085_04120 [AIA46278.1]
GT32
  L085_07455 [AIA46942.1]
GT35
  L085_03205 [AIA46099.1]
  L085_03235 [AIA46105.1]
  L085_16540 (fragment) [AIA48725.1]
GT51
  L085_06705 (MtgA) [AIA46792.1]
  L085_03090 (MrcA) [AIA46076.1]
  L085_08055 (MrcB) [AIA47058.1]
  L085_09110 [AIA47269.1]
GT56
  L085_05270 [AIA46505.1]
  L085_01515 (fragment) [AIA45767.1]
GT83
  L085_17830 (ArnT) [AIA48979.1]
GT84+GH189+GH94
  L085_23940 [AIA50183.1]
GT119
  L085_00525 [AIA45572.1]
  L085_22605 [AIA49918.1]
GT120
  L085_05275 [AIA46506.1]
GT121
  L085_04080 [AIA46270.1]
CE4+GH153
  L085_11105 (HmsF) [AIA47660.1]
CE9
  L085_22475 (NagA) [AIA49892.1]
CE11
  L085_00490 (LpxC) [AIA45565.1]
AA10
  L085_10720 [AIA47583.1]
CBM34+GH13
  L085_23530 [AIA50103.1]
CBM48+GH13
  L085_03255 [AIA46109.1]
  L085_03250 [AIA46108.1]
CBM50
  L085_14890 [AIA48399.1]
  L085_14520 [AIA48331.1]
  L085_00205 (NlpD) [AIA45508.1]
  L085_08685 [AIA47184.1]
CBM50+CBM50
  L085_02240 [AIA45908.1]